Spermidine biosynthesis in Kosmotoga pacifica

Class: Amine and polyamine biosynthesis. Proteins placed by automatic annotation (unreviewed entries).

Sub-pathway: spermidine from putrescine
Step 1 of 1: spermidine synthase (EC 2.5.1.16). Genes: speE (IX53_09760, A0A0G2Z8Y9)
  S-adenosyl 3-(methylsulfanyl)propylamine + putrescine = S-methyl-5'-thioadenosine + spermidine + H(+) [RHEA:12721]
